evm_27.TU.AmTr_v1.0_scaffold00056.60 targets
Amborella trichopoda, PlantRegMap

Method: promoter scan with the factor's binding motif, no further support

Genes with the motif in their promoter (379):
evm_27.TU.AmTr_v1.0_scaffold00001.10 evm_27.TU.AmTr_v1.0_scaffold00001.169 evm_27.TU.AmTr_v1.0_scaffold00001.197 evm_27.TU.AmTr_v1.0_scaffold00001.247 evm_27.TU.AmTr_v1.0_scaffold00001.292 evm_27.TU.AmTr_v1.0_scaffold00001.416 evm_27.TU.AmTr_v1.0_scaffold00001.472 evm_27.TU.AmTr_v1.0_scaffold00001.476 evm_27.TU.AmTr_v1.0_scaffold00001.60 evm_27.TU.AmTr_v1.0_scaffold00002.476 evm_27.TU.AmTr_v1.0_scaffold00002.526 evm_27.TU.AmTr_v1.0_scaffold00002.572 evm_27.TU.AmTr_v1.0_scaffold00002.622 evm_27.TU.AmTr_v1.0_scaffold00002.664 evm_27.TU.AmTr_v1.0_scaffold00002.73 evm_27.TU.AmTr_v1.0_scaffold00003.158 evm_27.TU.AmTr_v1.0_scaffold00003.20 evm_27.TU.AmTr_v1.0_scaffold00003.203 evm_27.TU.AmTr_v1.0_scaffold00003.217 evm_27.TU.AmTr_v1.0_scaffold00003.239 evm_27.TU.AmTr_v1.0_scaffold00004.134 evm_27.TU.AmTr_v1.0_scaffold00005.148 evm_27.TU.AmTr_v1.0_scaffold00006.128 evm_27.TU.AmTr_v1.0_scaffold00006.129 evm_27.TU.AmTr_v1.0_scaffold00006.254
evm_27.TU.AmTr_v1.0_scaffold00006.66 evm_27.TU.AmTr_v1.0_scaffold00007.119 evm_27.TU.AmTr_v1.0_scaffold00007.125 evm_27.TU.AmTr_v1.0_scaffold00007.148 evm_27.TU.AmTr_v1.0_scaffold00007.381 evm_27.TU.AmTr_v1.0_scaffold00007.400 evm_27.TU.AmTr_v1.0_scaffold00007.89 evm_27.TU.AmTr_v1.0_scaffold00008.131 evm_27.TU.AmTr_v1.0_scaffold00008.20 evm_27.TU.AmTr_v1.0_scaffold00008.36 evm_27.TU.AmTr_v1.0_scaffold00008.51 evm_27.TU.AmTr_v1.0_scaffold00008.84 evm_27.TU.AmTr_v1.0_scaffold00009.266 evm_27.TU.AmTr_v1.0_scaffold00009.49 evm_27.TU.AmTr_v1.0_scaffold00009.65 evm_27.TU.AmTr_v1.0_scaffold00010.131 evm_27.TU.AmTr_v1.0_scaffold00010.178 evm_27.TU.AmTr_v1.0_scaffold00010.184 evm_27.TU.AmTr_v1.0_scaffold00010.276 evm_27.TU.AmTr_v1.0_scaffold00010.37 evm_27.TU.AmTr_v1.0_scaffold00010.371 evm_27.TU.AmTr_v1.0_scaffold00010.41 evm_27.TU.AmTr_v1.0_scaffold00010.410 evm_27.TU.AmTr_v1.0_scaffold00010.422 evm_27.TU.AmTr_v1.0_scaffold00010.427
evm_27.TU.AmTr_v1.0_scaffold00010.466 evm_27.TU.AmTr_v1.0_scaffold00010.525 evm_27.TU.AmTr_v1.0_scaffold00011.151 evm_27.TU.AmTr_v1.0_scaffold00011.184 evm_27.TU.AmTr_v1.0_scaffold00011.228 evm_27.TU.AmTr_v1.0_scaffold00011.31 evm_27.TU.AmTr_v1.0_scaffold00011.58 evm_27.TU.AmTr_v1.0_scaffold00011.67 evm_27.TU.AmTr_v1.0_scaffold00011.68 evm_27.TU.AmTr_v1.0_scaffold00012.104 evm_27.TU.AmTr_v1.0_scaffold00012.294 evm_27.TU.AmTr_v1.0_scaffold00013.195 evm_27.TU.AmTr_v1.0_scaffold00013.207 evm_27.TU.AmTr_v1.0_scaffold00013.6 evm_27.TU.AmTr_v1.0_scaffold00014.123 evm_27.TU.AmTr_v1.0_scaffold00015.19 evm_27.TU.AmTr_v1.0_scaffold00016.111 evm_27.TU.AmTr_v1.0_scaffold00016.132 evm_27.TU.AmTr_v1.0_scaffold00016.205 evm_27.TU.AmTr_v1.0_scaffold00016.249 evm_27.TU.AmTr_v1.0_scaffold00016.367 evm_27.TU.AmTr_v1.0_scaffold00017.100 evm_27.TU.AmTr_v1.0_scaffold00017.102 evm_27.TU.AmTr_v1.0_scaffold00017.119 evm_27.TU.AmTr_v1.0_scaffold00017.166
evm_27.TU.AmTr_v1.0_scaffold00017.170 evm_27.TU.AmTr_v1.0_scaffold00017.177 evm_27.TU.AmTr_v1.0_scaffold00017.20 evm_27.TU.AmTr_v1.0_scaffold00017.228 evm_27.TU.AmTr_v1.0_scaffold00018.121 evm_27.TU.AmTr_v1.0_scaffold00018.171 evm_27.TU.AmTr_v1.0_scaffold00018.69 evm_27.TU.AmTr_v1.0_scaffold00019.136 evm_27.TU.AmTr_v1.0_scaffold00019.308 evm_27.TU.AmTr_v1.0_scaffold00019.448 evm_27.TU.AmTr_v1.0_scaffold00019.457 evm_27.TU.AmTr_v1.0_scaffold00019.86 evm_27.TU.AmTr_v1.0_scaffold00020.4 evm_27.TU.AmTr_v1.0_scaffold00020.98 evm_27.TU.AmTr_v1.0_scaffold00021.243 evm_27.TU.AmTr_v1.0_scaffold00021.262 evm_27.TU.AmTr_v1.0_scaffold00021.268 evm_27.TU.AmTr_v1.0_scaffold00021.284 evm_27.TU.AmTr_v1.0_scaffold00021.51 evm_27.TU.AmTr_v1.0_scaffold00021.90 evm_27.TU.AmTr_v1.0_scaffold00022.10 evm_27.TU.AmTr_v1.0_scaffold00022.127 evm_27.TU.AmTr_v1.0_scaffold00022.130 evm_27.TU.AmTr_v1.0_scaffold00022.139 evm_27.TU.AmTr_v1.0_scaffold00022.22
evm_27.TU.AmTr_v1.0_scaffold00022.223 evm_27.TU.AmTr_v1.0_scaffold00022.379 evm_27.TU.AmTr_v1.0_scaffold00022.59 evm_27.TU.AmTr_v1.0_scaffold00022.78 evm_27.TU.AmTr_v1.0_scaffold00023.40 evm_27.TU.AmTr_v1.0_scaffold00023.66 evm_27.TU.AmTr_v1.0_scaffold00023.75 evm_27.TU.AmTr_v1.0_scaffold00024.212 evm_27.TU.AmTr_v1.0_scaffold00024.226 evm_27.TU.AmTr_v1.0_scaffold00024.300 evm_27.TU.AmTr_v1.0_scaffold00024.321 evm_27.TU.AmTr_v1.0_scaffold00025.91 evm_27.TU.AmTr_v1.0_scaffold00026.128 evm_27.TU.AmTr_v1.0_scaffold00026.84 evm_27.TU.AmTr_v1.0_scaffold00027.125 evm_27.TU.AmTr_v1.0_scaffold00027.139 evm_27.TU.AmTr_v1.0_scaffold00027.48 evm_27.TU.AmTr_v1.0_scaffold00028.117 evm_27.TU.AmTr_v1.0_scaffold00028.35 evm_27.TU.AmTr_v1.0_scaffold00028.38 evm_27.TU.AmTr_v1.0_scaffold00028.5 evm_27.TU.AmTr_v1.0_scaffold00028.73 evm_27.TU.AmTr_v1.0_scaffold00028.91 evm_27.TU.AmTr_v1.0_scaffold00029.339 evm_27.TU.AmTr_v1.0_scaffold00029.440
evm_27.TU.AmTr_v1.0_scaffold00029.60 evm_27.TU.AmTr_v1.0_scaffold00030.149 evm_27.TU.AmTr_v1.0_scaffold00030.18 evm_27.TU.AmTr_v1.0_scaffold00032.119 evm_27.TU.AmTr_v1.0_scaffold00032.152 evm_27.TU.AmTr_v1.0_scaffold00032.30 evm_27.TU.AmTr_v1.0_scaffold00032.51 evm_27.TU.AmTr_v1.0_scaffold00033.169 evm_27.TU.AmTr_v1.0_scaffold00033.59 evm_27.TU.AmTr_v1.0_scaffold00033.93 evm_27.TU.AmTr_v1.0_scaffold00034.127 evm_27.TU.AmTr_v1.0_scaffold00035.21 evm_27.TU.AmTr_v1.0_scaffold00036.107 evm_27.TU.AmTr_v1.0_scaffold00036.113 evm_27.TU.AmTr_v1.0_scaffold00036.136 evm_27.TU.AmTr_v1.0_scaffold00036.183 evm_27.TU.AmTr_v1.0_scaffold00036.47 evm_27.TU.AmTr_v1.0_scaffold00037.154 evm_27.TU.AmTr_v1.0_scaffold00037.66 evm_27.TU.AmTr_v1.0_scaffold00038.75 evm_27.TU.AmTr_v1.0_scaffold00039.172 evm_27.TU.AmTr_v1.0_scaffold00039.44 evm_27.TU.AmTr_v1.0_scaffold00040.118 evm_27.TU.AmTr_v1.0_scaffold00040.149 evm_27.TU.AmTr_v1.0_scaffold00040.192
evm_27.TU.AmTr_v1.0_scaffold00040.213 evm_27.TU.AmTr_v1.0_scaffold00040.243 evm_27.TU.AmTr_v1.0_scaffold00040.275 evm_27.TU.AmTr_v1.0_scaffold00040.50 evm_27.TU.AmTr_v1.0_scaffold00040.95 evm_27.TU.AmTr_v1.0_scaffold00041.105 evm_27.TU.AmTr_v1.0_scaffold00041.135 evm_27.TU.AmTr_v1.0_scaffold00041.198 evm_27.TU.AmTr_v1.0_scaffold00041.214 evm_27.TU.AmTr_v1.0_scaffold00041.219 evm_27.TU.AmTr_v1.0_scaffold00041.227 evm_27.TU.AmTr_v1.0_scaffold00041.242 evm_27.TU.AmTr_v1.0_scaffold00041.266 evm_27.TU.AmTr_v1.0_scaffold00042.59 evm_27.TU.AmTr_v1.0_scaffold00043.40 evm_27.TU.AmTr_v1.0_scaffold00043.5 evm_27.TU.AmTr_v1.0_scaffold00044.121 evm_27.TU.AmTr_v1.0_scaffold00044.213 evm_27.TU.AmTr_v1.0_scaffold00044.222 evm_27.TU.AmTr_v1.0_scaffold00045.227 evm_27.TU.AmTr_v1.0_scaffold00045.241 evm_27.TU.AmTr_v1.0_scaffold00045.242 evm_27.TU.AmTr_v1.0_scaffold00045.271 evm_27.TU.AmTr_v1.0_scaffold00045.273 evm_27.TU.AmTr_v1.0_scaffold00045.4
evm_27.TU.AmTr_v1.0_scaffold00045.65 evm_27.TU.AmTr_v1.0_scaffold00046.100 evm_27.TU.AmTr_v1.0_scaffold00046.13 evm_27.TU.AmTr_v1.0_scaffold00046.2 evm_27.TU.AmTr_v1.0_scaffold00047.107 evm_27.TU.AmTr_v1.0_scaffold00047.117 evm_27.TU.AmTr_v1.0_scaffold00047.168 evm_27.TU.AmTr_v1.0_scaffold00047.172 evm_27.TU.AmTr_v1.0_scaffold00047.51 evm_27.TU.AmTr_v1.0_scaffold00047.93 evm_27.TU.AmTr_v1.0_scaffold00048.146 evm_27.TU.AmTr_v1.0_scaffold00048.212 evm_27.TU.AmTr_v1.0_scaffold00048.217 evm_27.TU.AmTr_v1.0_scaffold00048.42 evm_27.TU.AmTr_v1.0_scaffold00048.47 evm_27.TU.AmTr_v1.0_scaffold00048.51 evm_27.TU.AmTr_v1.0_scaffold00048.84 evm_27.TU.AmTr_v1.0_scaffold00049.233 evm_27.TU.AmTr_v1.0_scaffold00049.286 evm_27.TU.AmTr_v1.0_scaffold00049.4 evm_27.TU.AmTr_v1.0_scaffold00049.65 evm_27.TU.AmTr_v1.0_scaffold00049.75 evm_27.TU.AmTr_v1.0_scaffold00050.62 evm_27.TU.AmTr_v1.0_scaffold00051.19 evm_27.TU.AmTr_v1.0_scaffold00051.34
evm_27.TU.AmTr_v1.0_scaffold00051.44 evm_27.TU.AmTr_v1.0_scaffold00052.41 evm_27.TU.AmTr_v1.0_scaffold00053.147 evm_27.TU.AmTr_v1.0_scaffold00053.19 evm_27.TU.AmTr_v1.0_scaffold00053.20 evm_27.TU.AmTr_v1.0_scaffold00053.47 evm_27.TU.AmTr_v1.0_scaffold00053.86 evm_27.TU.AmTr_v1.0_scaffold00054.11 evm_27.TU.AmTr_v1.0_scaffold00054.3 evm_27.TU.AmTr_v1.0_scaffold00054.66 evm_27.TU.AmTr_v1.0_scaffold00055.170 evm_27.TU.AmTr_v1.0_scaffold00055.174 evm_27.TU.AmTr_v1.0_scaffold00055.57 evm_27.TU.AmTr_v1.0_scaffold00055.58 evm_27.TU.AmTr_v1.0_scaffold00055.59 evm_27.TU.AmTr_v1.0_scaffold00057.198 evm_27.TU.AmTr_v1.0_scaffold00058.234 evm_27.TU.AmTr_v1.0_scaffold00058.90 evm_27.TU.AmTr_v1.0_scaffold00059.161 evm_27.TU.AmTr_v1.0_scaffold00059.209 evm_27.TU.AmTr_v1.0_scaffold00059.234 evm_27.TU.AmTr_v1.0_scaffold00059.235 evm_27.TU.AmTr_v1.0_scaffold00060.115 evm_27.TU.AmTr_v1.0_scaffold00060.79 evm_27.TU.AmTr_v1.0_scaffold00061.189
evm_27.TU.AmTr_v1.0_scaffold00061.19 evm_27.TU.AmTr_v1.0_scaffold00062.238 evm_27.TU.AmTr_v1.0_scaffold00064.101 evm_27.TU.AmTr_v1.0_scaffold00064.69 evm_27.TU.AmTr_v1.0_scaffold00064.72 evm_27.TU.AmTr_v1.0_scaffold00064.99 evm_27.TU.AmTr_v1.0_scaffold00065.149 evm_27.TU.AmTr_v1.0_scaffold00065.44 evm_27.TU.AmTr_v1.0_scaffold00066.107 evm_27.TU.AmTr_v1.0_scaffold00066.148 evm_27.TU.AmTr_v1.0_scaffold00067.200 evm_27.TU.AmTr_v1.0_scaffold00067.225 evm_27.TU.AmTr_v1.0_scaffold00067.53 evm_27.TU.AmTr_v1.0_scaffold00067.92 evm_27.TU.AmTr_v1.0_scaffold00067.93 evm_27.TU.AmTr_v1.0_scaffold00068.54 evm_27.TU.AmTr_v1.0_scaffold00070.124 evm_27.TU.AmTr_v1.0_scaffold00071.191 evm_27.TU.AmTr_v1.0_scaffold00071.192 evm_27.TU.AmTr_v1.0_scaffold00071.35 evm_27.TU.AmTr_v1.0_scaffold00072.104 evm_27.TU.AmTr_v1.0_scaffold00073.42 evm_27.TU.AmTr_v1.0_scaffold00074.20 evm_27.TU.AmTr_v1.0_scaffold00074.43 evm_27.TU.AmTr_v1.0_scaffold00076.3
evm_27.TU.AmTr_v1.0_scaffold00076.52 evm_27.TU.AmTr_v1.0_scaffold00077.128 evm_27.TU.AmTr_v1.0_scaffold00077.176 evm_27.TU.AmTr_v1.0_scaffold00077.9 evm_27.TU.AmTr_v1.0_scaffold00077.99 evm_27.TU.AmTr_v1.0_scaffold00078.10 evm_27.TU.AmTr_v1.0_scaffold00078.139 evm_27.TU.AmTr_v1.0_scaffold00078.189 evm_27.TU.AmTr_v1.0_scaffold00079.126 evm_27.TU.AmTr_v1.0_scaffold00079.37 evm_27.TU.AmTr_v1.0_scaffold00079.74 evm_27.TU.AmTr_v1.0_scaffold00080.30 evm_27.TU.AmTr_v1.0_scaffold00085.65 evm_27.TU.AmTr_v1.0_scaffold00086.86 evm_27.TU.AmTr_v1.0_scaffold00087.10 evm_27.TU.AmTr_v1.0_scaffold00087.12 evm_27.TU.AmTr_v1.0_scaffold00087.26 evm_27.TU.AmTr_v1.0_scaffold00087.41 evm_27.TU.AmTr_v1.0_scaffold00088.107 evm_27.TU.AmTr_v1.0_scaffold00088.119 evm_27.TU.AmTr_v1.0_scaffold00088.133 evm_27.TU.AmTr_v1.0_scaffold00088.143 evm_27.TU.AmTr_v1.0_scaffold00089.10 evm_27.TU.AmTr_v1.0_scaffold00092.95 evm_27.TU.AmTr_v1.0_scaffold00092.96
evm_27.TU.AmTr_v1.0_scaffold00095.120 evm_27.TU.AmTr_v1.0_scaffold00095.149 evm_27.TU.AmTr_v1.0_scaffold00095.31 evm_27.TU.AmTr_v1.0_scaffold00095.77 evm_27.TU.AmTr_v1.0_scaffold00096.44 evm_27.TU.AmTr_v1.0_scaffold00097.15 evm_27.TU.AmTr_v1.0_scaffold00097.16 evm_27.TU.AmTr_v1.0_scaffold00099.121 evm_27.TU.AmTr_v1.0_scaffold00099.155 evm_27.TU.AmTr_v1.0_scaffold00099.5 evm_27.TU.AmTr_v1.0_scaffold00099.87 evm_27.TU.AmTr_v1.0_scaffold00100.17 evm_27.TU.AmTr_v1.0_scaffold00101.68 evm_27.TU.AmTr_v1.0_scaffold00102.44 evm_27.TU.AmTr_v1.0_scaffold00103.50 evm_27.TU.AmTr_v1.0_scaffold00105.21 evm_27.TU.AmTr_v1.0_scaffold00106.2 evm_27.TU.AmTr_v1.0_scaffold00106.5 evm_27.TU.AmTr_v1.0_scaffold00107.17 evm_27.TU.AmTr_v1.0_scaffold00107.27 evm_27.TU.AmTr_v1.0_scaffold00108.29 evm_27.TU.AmTr_v1.0_scaffold00109.118 evm_27.TU.AmTr_v1.0_scaffold00109.125 evm_27.TU.AmTr_v1.0_scaffold00109.131 evm_27.TU.AmTr_v1.0_scaffold00109.153
evm_27.TU.AmTr_v1.0_scaffold00109.18 evm_27.TU.AmTr_v1.0_scaffold00109.24 evm_27.TU.AmTr_v1.0_scaffold00110.26 evm_27.TU.AmTr_v1.0_scaffold00110.59 evm_27.TU.AmTr_v1.0_scaffold00111.5 evm_27.TU.AmTr_v1.0_scaffold00113.32 evm_27.TU.AmTr_v1.0_scaffold00114.49 evm_27.TU.AmTr_v1.0_scaffold00114.50 evm_27.TU.AmTr_v1.0_scaffold00116.36 evm_27.TU.AmTr_v1.0_scaffold00119.87 evm_27.TU.AmTr_v1.0_scaffold00120.42 evm_27.TU.AmTr_v1.0_scaffold00120.60 evm_27.TU.AmTr_v1.0_scaffold00125.20 evm_27.TU.AmTr_v1.0_scaffold00125.24 evm_27.TU.AmTr_v1.0_scaffold00129.1 evm_27.TU.AmTr_v1.0_scaffold00129.2 evm_27.TU.AmTr_v1.0_scaffold00129.20 evm_27.TU.AmTr_v1.0_scaffold00129.6 evm_27.TU.AmTr_v1.0_scaffold00129.90 evm_27.TU.AmTr_v1.0_scaffold00129.99 evm_27.TU.AmTr_v1.0_scaffold00133.11 evm_27.TU.AmTr_v1.0_scaffold00136.47 evm_27.TU.AmTr_v1.0_scaffold00137.47 evm_27.TU.AmTr_v1.0_scaffold00140.45 evm_27.TU.AmTr_v1.0_scaffold00140.54
evm_27.TU.AmTr_v1.0_scaffold00141.34 evm_27.TU.AmTr_v1.0_scaffold00142.14 evm_27.TU.AmTr_v1.0_scaffold00142.45 evm_27.TU.AmTr_v1.0_scaffold00142.68 evm_27.TU.AmTr_v1.0_scaffold00144.52 evm_27.TU.AmTr_v1.0_scaffold00146.50 evm_27.TU.AmTr_v1.0_scaffold00147.25 evm_27.TU.AmTr_v1.0_scaffold00147.5 evm_27.TU.AmTr_v1.0_scaffold00154.16 evm_27.TU.AmTr_v1.0_scaffold00154.41 evm_27.TU.AmTr_v1.0_scaffold00157.22 evm_27.TU.AmTr_v1.0_scaffold00161.17 evm_27.TU.AmTr_v1.0_scaffold00166.6 evm_27.TU.AmTr_v1.0_scaffold00167.30 evm_27.TU.AmTr_v1.0_scaffold00170.8 evm_27.TU.AmTr_v1.0_scaffold00173.6 evm_27.TU.AmTr_v1.0_scaffold00175.19 evm_27.TU.AmTr_v1.0_scaffold00182.5 evm_27.TU.AmTr_v1.0_scaffold00184.23 evm_27.TU.AmTr_v1.0_scaffold00184.24 evm_27.TU.AmTr_v1.0_scaffold00194.13 evm_27.TU.AmTr_v1.0_scaffold00197.8 evm_27.TU.AmTr_v1.0_scaffold00199.1 evm_27.TU.AmTr_v1.0_scaffold00199.4 evm_27.TU.AmTr_v1.0_scaffold00207.1
evm_27.TU.AmTr_v1.0_scaffold00207.5 evm_27.TU.AmTr_v1.0_scaffold00207.6 evm_27.TU.AmTr_v1.0_scaffold00213.12 evm_27.TU.AmTr_v1.0_scaffold00214.3 evm_27.TU.AmTr_v1.0_scaffold00218.6 evm_27.TU.AmTr_v1.0_scaffold00218.8 evm_27.TU.AmTr_v1.0_scaffold00256.1 evm_27.TU.AmTr_v1.0_scaffold00268.3 evm_27.TU.AmTr_v1.0_scaffold00268.4 evm_27.TU.AmTr_v1.0_scaffold00269.5 evm_27.TU.AmTr_v1.0_scaffold00328.1 evm_27.TU.AmTr_v1.0_scaffold00335.2 evm_27.TU.AmTr_v1.0_scaffold00352.2 evm_27.TU.AmTr_v1.0_scaffold00475.1 evm_27.TU.AmTr_v1.0_scaffold00560.1 evm_27.TU.AmTr_v1.0_scaffold00800.1 evm_27.TU.AmTr_v1.0_scaffold00885.1 evm_27.TU.AmTr_v1.0_scaffold00925.1 evm_27.TU.AmTr_v1.0_scaffold00940.1 evm_27.TU.AmTr_v1.0_scaffold01036.1 evm_27.TU.AmTr_v1.0_scaffold01227.1 evm_27.TU.AmTr_v1.0_scaffold01321.1 evm_27.TU.AmTr_v1.0_scaffold01475.2 evm_27.TU.AmTr_v1.0_scaffold02293.1 evm_27.TU.AmTr_v1.0_scaffold02445.1
evm_27.TU.AmTr_v1.0_scaffold04453.1 evm_27.TU.AmTr_v1.0_scaffold05186.1 evm_27.TU.AmTr_v1.0_scaffold05443.1 evm_27.TU.AmTr_v1.0_scaffold05499.1
